MapMan bin: Coenzyme metabolism > tetrapyrrol biosynthesis > 5-aminolevulinic acid formation > glutamyl-tRNA synthetase (GluRS)
Species: Fragaria vesca
Database: MapMan bin assignment (PLAZA 5.0)
Identifier: 7.12.1.1
Parent bin: Coenzyme metabolism > tetrapyrrol biosynthesis > 5-aminolevulinic acid formation

Genes assigned to this bin (1):
- FvH4_2g14910
